Purine salvage in Mycetohabitans rhizoxinica HKI 454

Genome GCF_000198775.1 (Betaproteobacteria); 3 of 5 orthologous groups present.

- Apt, Adenine/guanine phosphoribosyltransferases (COG0503; EC 2.4.2.7): RBRH_RS10980 (WP_013436344.1, 188 aa)
  AMP + diphosphate = 5-phospho-alpha-D-ribose 1-diphosphate + adenine
- HptA, Hypoxanthine-guanine phosphoribosyltransferase (COG0634; EC 2.4.2.8): RBRH_RS01445 (WP_041752999.1, 182 aa)
  IMP + diphosphate = hypoxanthine + 5-phospho-alpha-D-ribose 1-diphosphate
- Hpt1, Hypoxanthine phosphoribosyltransferase (COG2236; EC  2.4.2.8;EC 2.4.2.22): RBRH_RS05855 (WP_157864359.1, 190 aa)
  IMP + diphosphate = hypoxanthine + 5-phospho-alpha-D-ribose 1-diphosphate; XMP + diphosphate = xanthine + 5-phospho-alpha-D-ribose 1-diphosphate
Not found in this genome: DeoD (COG0813), XapA (COG0005)
